# Citrate cycle (TCA cycle) - Myxococcus landrumensis
KEGG pathway mlan00020
Organism: Myxococcus landrumensis (Prokaryotes > Bacteria > Myxococcota > Myxococcus)
Projected from a reference pathway through KEGG orthologs, so not all of it need apply to this organism.
Only part of this genome's gene assignments is listed here.
Class: Metabolism > Carbohydrate metabolism

The citrate cycle (TCA cycle, Krebs cycle) is an important aerobic pathway for the final steps of the oxidation of carbohydrates and fatty acids. The cycle starts with acetyl-CoA, the activated form of acetate, derived from glycolysis and pyruvate oxidation for carbohydrates and from beta oxidation of fatty acids. The two-carbon acetyl group in acetyl-CoA is transferred to the four-carbon compound of oxaloacetate to form the six-carbon compound of citrate. In a series of reactions two carbons in citrate are oxidized to CO2 and the reaction pathway supplies NADH for use in the oxidative phosphorylation and other metabolic processes. The pathway also supplies important precursor metabolites including 2-oxoglutarate. At the end of the cycle the remaining four-carbon part is transformed back to oxaloacetate. According to the genome sequence data, many organisms seem to lack genes for the full cycle, but contain genes for specific segments.

Citrate cycle, second carbon oxidation, 2-oxoglutarate => oxaloacetate (module M00011, complete in this genome)
(1) 2-Oxoglutarate + Enzyme N6-(lipoyl)lysine => [Dihydrolipoyllysine-residue succinyltransferase] S-succinyldihydrolipoyllysine. 2-Oxoglutarate + Thiamin diphosphate <=> 3-Carboxy-1-hydroxypropyl-ThPP + CO2 (R00621, EC 1.2.4.2). Catalysed by 2-oxoglutarate dehydrogenase E1 component: JY572_33805. Then: 3-Carboxy-1-hydroxypropyl-ThPP + Enzyme N6-(lipoyl)lysine <=> [Dihydrolipoyllysine-residue succinyltransferase] S-succinyldihydrolipoyllysine + Thiamin diphosphate (R03316, EC 1.2.4.2). Catalysed by 2-oxoglutarate dehydrogenase E1 component: JY572_33805. Alternatively: 2-Oxoglutarate + Enzyme N6-(lipoyl)lysine <=> [Dihydrolipoyllysine-residue succinyltransferase] S-succinyldihydrolipoyllysine + CO2 (R01700, EC 1.2.4.2). Catalysed by 2-oxoglutarate dehydrogenase E1 component: JY572_33805.
(2) [Dihydrolipoyllysine-residue succinyltransferase] S-succinyldihydrolipoyllysine <=> Succinyl-CoA + Enzyme N6-(dihydrolipoyl)lysine. Succinyl-CoA + Enzyme N6-(dihydrolipoyl)lysine <=> CoA + [Dihydrolipoyllysine-residue succinyltransferase] S-succinyldihydrolipoyllysine (R02570, EC 2.3.1.61). Catalysed by 2-oxoglutarate dehydrogenase E2 component (dihydrolipoamide succinyltransferase): odhB (JY572_33800).
(3) Enzyme N6-(dihydrolipoyl)lysine <=> Enzyme N6-(lipoyl)lysine. Enzyme N6-(dihydrolipoyl)lysine + NAD+ <=> Enzyme N6-(lipoyl)lysine + NADH + H+ (R07618, EC 1.8.1.4). Catalysed by dihydrolipoyl dehydrogenase: lpdA (JY572_07970).
(4) Succinyl-CoA <=> Succinate. ATP + Succinate + CoA <=> ADP + Orthophosphate + Succinyl-CoA (R00405, EC 6.2.1.5). Catalysed by succinyl-CoA synthetase alpha subunit: sucD (JY572_04640); succinyl-CoA synthetase beta subunit: sucC (JY572_04635).
(5) Succinate <=> Fumarate. Quinone + Succinate <=> Hydroquinone + Fumarate (R02164, EC 1.3.5.1). Catalysed by succinate dehydrogenase flavoprotein subunit: sdhA (JY572_04625); succinate dehydrogenase iron-sulfur subunit: sdhB (JY572_04630).
(6) Fumarate <=> (S)-Malate. (S)-Malate <=> Fumarate + H2O (R01082, EC 4.2.1.2). Catalysed by fumarate hydratase, class II: fumC (JY572_32145).
(7) (S)-Malate <=> Oxaloacetate. (S)-Malate + NAD+ <=> Oxaloacetate + NADH + H+ (R00342, EC 1.1.1.37). Catalysed by malate dehydrogenase: mdh (JY572_04620).

Citrate cycle, first carbon oxidation, oxaloacetate => 2-oxoglutarate (module M00010, complete in this genome)
(1) Oxaloacetate + Acetyl-CoA <=> Citrate. Reaction R00351.
(2) Citrate <=> Isocitrate. Citrate <=> cis-Aconitate + H2O (R01325, EC 4.2.1.3). Catalysed by aconitate hydratase A / 2-methylisocitrate dehydratase: acnA (JY572_19445). Then: Isocitrate <=> cis-Aconitate + H2O (R01900, EC 4.2.1.3). Catalysed by aconitate hydratase A / 2-methylisocitrate dehydratase: acnA. Alternatively: Citrate <=> Isocitrate (R01324, EC 4.2.1.3). Catalysed by aconitate hydratase A / 2-methylisocitrate dehydratase: acnA.
(3) Isocitrate => 2-Oxoglutarate. Isocitrate + NADP+ <=> Oxalosuccinate + NADPH + H+ (R01899, EC 1.1.1.42). Catalysed by isocitrate dehydrogenase: icd (JY572_04615). Then: Oxalosuccinate <=> 2-Oxoglutarate + CO2 (R00268, EC 1.1.1.42). Catalysed by isocitrate dehydrogenase: icd. Alternatively: Isocitrate + NADP+ <=> 2-Oxoglutarate + CO2 + NADPH + H+ (R00267, EC 1.1.1.42). Catalysed by isocitrate dehydrogenase: icd. Alternatively: Isocitrate + NAD+ <=> 2-Oxoglutarate + CO2 + NADH + H+ (R00709, EC 1.1.1.41). Catalysed by isocitrate dehydrogenase (NAD+): JY572_32505.

Further reactions
- Pyruvate + Thiamin diphosphate => 2-(alpha-Hydroxyethyl)thiamine diphosphate. Pyruvate + Thiamin diphosphate <=> 2-(alpha-Hydroxyethyl)thiamine diphosphate + CO2 (R00014, EC 1.2.4.1). Catalysed by pyruvate dehydrogenase E1 component subunit alpha: pdhA (JY572_11100).
- 2-(alpha-Hydroxyethyl)thiamine diphosphate + Enzyme N6-(lipoyl)lysine <=> [Dihydrolipoyllysine-residue acetyltransferase] S-acetyldihydrolipoyllysine + Thiamin diphosphate (R03270, EC 1.2.4.1). Catalysed by pyruvate dehydrogenase E1 component subunit alpha: pdhA.
- Oxaloacetate => Phosphoenolpyruvate. GTP + Oxaloacetate <=> GDP + Phosphoenolpyruvate + CO2 (R00431, EC 4.1.1.32). Catalysed by phosphoenolpyruvate carboxykinase (GTP): JY572_19920.
- Oxaloacetate => Phosphoenolpyruvate. ITP + Oxaloacetate <=> IDP + Phosphoenolpyruvate + CO2 (R00726, EC 4.1.1.32). Catalysed by phosphoenolpyruvate carboxykinase (GTP): JY572_19920.

Modules complete in this genome
- Citrate cycle, first carbon oxidation, oxaloacetate => 2-oxoglutarate (M00010)
- Citrate cycle, second carbon oxidation, 2-oxoglutarate => oxaloacetate (M00011)
